Pathway: RNA degradation - Corynebacterium accolens
KEGG pathway cacc03018
Organism: Corynebacterium accolens (Prokaryotes > Bacteria > Actinomycetota > Corynebacterium)
The steps and any description are KEGG's general ones. This genome's genes are matched to them by orthology.
Class: Genetic Information Processing > Folding, sorting and degradation

[Genes]
  pnp (CACC_07520): Polyribonucleotide nucleotidyltransferase [K00962; EC 2.7.7.8]
  cca (CACC_11640): CCA-adding enzyme [K00970; EC 2.7.7.19]
  eno (CACC_04545): Enolase [K01689; EC 4.2.1.11]
  CACC_05270: transcription termination factor Rho [K03628]
  dnaK (CACC_10635): molecular chaperone DnaK [K04043]
  groL1 (CACC_02700): 60 kDa chaperonin 1 [K04077; EC 5.6.1.7]
  groL2 (CACC_10380): 60 kDa chaperonin 1 [K04077; EC 5.6.1.7]
  deaD (CACC_05055): ATP-dependent RNA helicase DeaD [K05592; EC 5.6.2.7]
  rne (CACC_09220): Ribonuclease E [K08300; EC 3.1.26.12]
  CACC_07490: ribonuclease J [K12574; EC 3.1.-.-]
  CACC_04425: Polyphosphate kinase 2 (PPK2) [K22468; EC 2.7.4.34]
  CACC_10365: Polyphosphate kinase 2 (PPK2) [K22468; EC 2.7.4.34]
